A KEGG organism pathway
Organism: Saccharolobus shibatae (Prokaryotes > Archaea > Thermoproteota > Saccharolobus)
Projected from a reference pathway through KEGG orthologs, so not all of it need apply to this organism.

Genes:
  J5U23_00420: Long-chain-fatty-acid--CoA ligase [K01897; EC 6.2.1.3]
  J5U23_02285: Long-chain-fatty-acid--CoA ligase [K01897; EC 6.2.1.3]
  J5U23_03070: Long-chain-fatty-acid--CoA ligase [K01897; EC 6.2.1.3]
  J5U23_03058: Mevalonate kinase [K00869; EC 2.7.1.36]
  J5U23_00993: Isocitrate dehydrogenase [NADP] [K00031; EC 1.1.1.42]
  J5U23_03121: Superoxide dismutase [Fe] [K04564; EC 1.15.1.1]

The pathway described above: Peroxisome - Saccharolobus shibatae
KEGG pathway sshi04146
Class: Cellular Processes > Transport and catabolism

Peroxisomes are essential organelles that play a key role in redox signalling and lipid homeostasis. They contribute to many crucial metabolic processes such as fatty acid oxidation, biosynthesis of ether lipids and free radical detoxification. The biogenesis of peroxisomes starts with the early peroxins PEX3, PEX16 and PEX19 and proceeds via several steps. The import of membrane proteins into peroxisomes needs PEX19 for recognition, targeting and insertion via docking at PEX3. Matrix proteins in the cytosol are recognized by peroxisomal targeting signals (PTS) and transported to the docking complex at the peroxisomal membrane. Peroxisomes' deficiencies lead to severe and often fatal inherited peroxisomal disorders (PD). PDs are usually classified in two groups. The first group is disorders of peroxisome biogenesis which include Zellweger syndrome, and the second group is single peroxisomal enzyme deficiencies.
